DNA replication in Sugiyamaella lignohabitans

Class: Genetic information processing. Proteins placed by automatic annotation (unreviewed entries).

Member: ribonucleoside-diphosphate reductase (EC 1.17.4.1). Genes: RNR1 (AWJ20_1616, A0A167DV58), RNR1 (AWJ20_3212, A0A167FQX0)
  a 2'-deoxyribonucleoside 5'-diphosphate + [thioredoxin]-disulfide + H2O = a ribonucleoside 5'-diphosphate + [thioredoxin]-dithiol [RHEA:23252]
